Protoporphyrin-IX biosynthesis in Paraburkholderia piptadeniae

Class: Porphyrin-containing compound metabolism. Proteins placed by automatic annotation (unreviewed entries).

Sub-pathway: 5-aminolevulinate from L-glutamyl-tRNA(Glu)
Step 1 of 2: glutamyl-tRNA reductase (EC 1.2.1.70). Genes: hemA (BN2476_50039, A0A1N7RKP2)
  (S)-4-amino-5-oxopentanoate + tRNA(Glu) + NADP(+) = L-glutamyl-tRNA(Glu) + NADPH + H(+) [RHEA:12344]
Step 2 of 2: glutamate-1-semialdehyde 2,1-aminomutase (EC 5.4.3.8). Genes: hemL (BN2476_200082, A0A1N7RV62)
  (S)-4-amino-5-oxopentanoate = 5-aminolevulinate [RHEA:14265]

Sub-pathway: coproporphyrinogen-III from 5-aminolevulinate
Step 1 of 4: porphobilinogen synthase (EC 4.2.1.24). Genes: hemB (BN2476_440032, A0A1N7SC27)
  2 5-aminolevulinate = porphobilinogen + 2 H2O + H(+) [RHEA:24064]
Step 2 of 4: hydroxymethylbilane synthase (EC 2.5.1.61). Genes: hemC (BN2476_240123, A0A1N7RZ13)
  4 porphobilinogen + H2O = hydroxymethylbilane + 4 NH4(+) [RHEA:13185]
Step 4 of 4: uroporphyrinogen decarboxylase (EC 4.1.1.37). Genes: hemE (BN2476_700035, A0A1N7SQM7)
  uroporphyrinogen III + 4 H(+) = coproporphyrinogen III + 4 CO2 [RHEA:19865]

Sub-pathway: protoporphyrinogen-IX from coproporphyrinogen-III (AdoMet route)
Step 1 of 1: coproporphyrinogen dehydrogenase (EC 1.3.98.3). Genes: hemN (BN2476_200060, A0A1N7RUZ2)
  coproporphyrinogen III + 2 S-adenosyl-L-methionine = protoporphyrinogen IX + 2 5'-deoxyadenosine + 2 L-methionine + 2 CO2 [RHEA:15425]

Sub-pathway: protoporphyrinogen-IX from coproporphyrinogen-III (O2 route)
Step 1 of 1: coproporphyrinogen oxidase (EC 1.3.3.3). Genes: hemF (BN2476_240242, A0A1N7RZT6)
  coproporphyrinogen III + O2 + 2 H(+) = protoporphyrinogen IX + 2 CO2 + 2 H2O [RHEA:18257]

Sub-pathway: protoporphyrin-IX from protoporphyrinogen-IX
Step 1 of 1. Genes: BN2476_310004 (A0A1N7S3S0)
  protoporphyrinogen IX + 3 A = protoporphyrin IX + 3 AH2 [RHEA:62000]
